Base excision repair - Oryzias melastigma (Indian medaka)
KEGG pathway oml03410
Organism: Oryzias melastigma (Indian medaka) (Eukaryotes > Animals > Fishes > other Teleostei)
Derived from the reference map by orthology, which does not show that the pathway is active here.
Class: Genetic Information Processing > Replication and repair

Genes:
* pole (112148590): DNA polymerase epsilon catalytic subunit A [K02324; EC 2.7.7.7]
* pole2 (112147899): DNA polymerase epsilon subunit 2 [K02325; EC 2.7.7.7]
* pole3 (112161216): DNA polymerase epsilon subunit 3 [K02326; EC 2.7.7.7]
* pold1 (112146393): DNA polymerase delta catalytic subunit [K02327; EC 2.7.7.7]
* polb (112148076): DNA polymerase beta [K02330; EC 2.7.7.7, 4.2.99.-]
* polg (112152217): DNA polymerase subunit gamma-1 isoform X1 [K02332; EC 2.7.7.7]
* polg2 (112157567): DNA polymerase gamma 2 [K02333]
* pold3 (112151008): DNA polymerase delta subunit 3 [K03504]
* 112140452: DNA polymerase delta subunit 4 [K03505]
* pold4 (112157086): DNA polymerase delta subunit 4 [K03505]
* pole4 (112150149): DNA polymerase epsilon subunit 4 [K03506; EC 2.7.7.7]
* poll (112137283): DNA polymerase lambda [K03512; EC 2.7.7.7, 4.2.99.-]
* mutyh (112136959): uncharacterized protein mutyh isoform X1 [K03575; EC 3.2.2.31]
* unga (112148039): uracil DNA glycosylase a [K03648; EC 3.2.2.27]
* mpg (112146443): DNA-3-methyladenine glycosylase [K03652; EC 3.2.2.21]
* ogg1 (112159526): N-glycosylase/DNA lyase [K03660; EC 3.2.2.-, 4.2.99.18]
* zgc:110269 (112144200): probable flap endonuclease 1 homolog isoform X1 [K04799; EC 3.1.-.-]
* fen1 (112151569): flap endonuclease 1 [K04799; EC 3.1.-.-]
* pcna (112148642): proliferating cell nuclear antigen [K04802]
* 112154533: poly(ADP-ribose) glycohydrolase [K07759; EC 3.2.1.143]
* parga (112161507): poly(ADP-ribose) glycohydrolase isoform X1 [K07759; EC 3.2.1.143]
* pargl (112163123): poly(ADP-ribose) glycohydrolase isoform X1 [K07759; EC 3.2.1.143]
* 112136451: bifunctional polynucleotide phosphatase/kinase [K08073; EC 3.1.3.32, 2.7.1.78]
* 112140767: endonuclease 8-like 1 isoform X1 [K10567; EC 3.2.2.-, 4.2.99.18]
* neil1 (112152650): endonuclease 8-like 1 [K10567; EC 3.2.2.-, 4.2.99.18]
* neil3 (112139734): endonuclease 8-like 3 [K10569; EC 3.2.2.-, 4.2.99.18]
* lig1 (112150652): DNA ligase 1 [K10747; EC 6.5.1.1, 6.5.1.6, 6.5.1.7]
* rfc1 (112157125): replication factor C subunit 1 [K10754]
* rfc4 (112138775): replication factor C subunit 4 isoform X1 [K10755]
* rfc2 (112159269): replication factor C subunit 2 [K10755]
* rfc3 (112142688): replication factor C subunit 3 [K10756]
* rfc5 (112148534): replication factor C subunit 5 [K10756]
* si:ch211-141o9.10 (112154484): probable endonuclease 4 [K10771; EC 3.1.11.2]
* apex1 (112158007): DNA-(apurinic or apyrimidinic site) endonuclease [K10771; EC 3.1.11.2]
* nthl1 (112137258): endonuclease III-like protein 1 [K10773; EC 3.2.2.-, 4.2.99.18]
* lig3 (112140962): DNA ligase 3 [K10776; EC 6.5.1.1]
* parp3 (112144845): protein mono-ADP-ribosyltransferase PARP3 isoform X1 [K10798; EC 2.4.2.-]
* parp2 (112152171): poly [ADP-ribose] polymerase 2 [K10798, K28005; EC 2.4.2.-, 2.4.2.30]
* parp4 (112155209): protein mono-ADP-ribosyltransferase PARP4 [K10798; EC 2.4.2.-]
* smug1 (112145264): single-strand selective monofunctional uracil DNA glycosylase [K10800; EC 3.2.2.-]
* mbd4 (112158709): methyl-CpG-binding domain protein 4 [K10801; EC 3.2.2.-]
* 112140333: high mobility group protein B1 [K10802]
* hmgb1b (112149362): high mobility group protein B1b [K10802]
* xrcc1 (112143923): DNA-repair protein XRCC1 [K10803]
* tdp1 (112160791): tyrosyl-DNA phosphodiesterase 1 [K10862; EC 3.1.4.-]
* aptx (112157141): aprataxin isoform X1 [K10863; EC 3.6.1.70, 3.6.1.71, 3.6.1.72]
* adprs (112150500): ADP-ribose glycohydrolase ARH3 [K11687; EC 3.2.1.143]
* 112151959: G/T mismatch-specific thymine DNA glycosylase isoform X1 [K20813; EC 3.2.2.29]
* 112151960: G/T mismatch-specific thymine DNA glycosylase isoform X1 [K20813; EC 3.2.2.29]
* parp1 (112158309): poly [ADP-ribose] polymerase 1 [K24070; EC 2.4.2.30]
